MapMan bin: Chromatin organisation > post-translational histone modification > histone deacetylation > HD1 histone deacetylase family > class-I histone deacetylase activities > HDA9-PWR deacetylation complex > component PWR
Species: Triticum turgidum
Database: MapMan bin assignment (PLAZA 5.0)
Identifier: 12.3.2.1.1.1.2
Parent bin: Chromatin organisation > post-translational histone modification > histone deacetylation > HD1 histone deacetylase family > class-I histone deacetylase activities > HDA9-PWR deacetylation complex

Genes assigned to this bin (1):
- TRITD1Bv1G026890
